Pathway: Phenylalanine metabolism - Glacieibacterium megasporae
KEGG pathway pmea00360
Organism: Glacieibacterium megasporae (Prokaryotes > Bacteria > Alphaproteobacteria > Glacieibacterium)
The steps and any description are KEGG's general ones. This genome's genes are matched to them by orthology.
Class: Metabolism > Amino acid metabolism

[Reactions]
- trans-Cinnamate => cis-3-(3-Carboxyethenyl)-3,5-cyclohexadiene-1,2-diol. trans-Cinnamate + Oxygen + NADH + H+ <=> cis-3-(3-Carboxyethenyl)-3,5-cyclohexadiene-1,2-diol + NAD+ (R06783, EC 1.14.12.19). Catalysed by 3-phenylpropionate/trans-cinnamate dioxygenase ferredoxin reductase component: KTC28_17675.
- 2-(1,2-Epoxy-1,2-dihydrophenyl)acetyl-CoA <=> 2-Oxepin-2(3H)-ylideneacetyl-CoA (R09837, EC 5.3.3.18). Catalysed by 2-(1,2-epoxy-1,2-dihydrophenyl)acetyl-CoA isomerase: KTC28_17570.
- 3-Oxo-5,6-dehydrosuberyl-CoA => 5-Carboxy-2-pentenoyl-CoA. 3-Oxo-5,6-dehydrosuberyl-CoA + CoA <=> 5-Carboxy-2-pentenoyl-CoA + Acetyl-CoA (R09839, EC 2.3.1.223). Catalysed by 2-(1,2-epoxy-1,2-dihydrophenyl)acetyl-CoA isomerase: KTC28_17570.
- 5-Carboxy-2-pentenoyl-CoA => (3S)-3-Hydroxyadipyl-CoA. 5-Carboxy-2-pentenoyl-CoA + H2O <=> (3S)-3-Hydroxyadipyl-CoA (R06942, EC 4.2.1.17). Catalysed by enoyl-CoA hydratase: KTC28_00490, KTC28_01730.
- (3S)-3-Hydroxyadipyl-CoA => 3-Oxoadipyl-CoA. (3S)-3-Hydroxyadipyl-CoA + NAD+ <=> 3-Oxoadipyl-CoA + NADH + H+ (R06941, EC 1.1.1.157). Catalysed by 3-hydroxybutyryl-CoA dehydrogenase: KTC28_03660.
- Phenylpropanoate => cis-3-(Carboxy-ethyl)-3,5-cyclo-hexadiene-1,2-diol. Phenylpropanoate + Oxygen + NADH + H+ <=> cis-3-(Carboxy-ethyl)-3,5-cyclo-hexadiene-1,2-diol + NAD+ (R06782, EC 1.14.12.19). Catalysed by 3-phenylpropionate/trans-cinnamate dioxygenase ferredoxin reductase component: KTC28_17675.
- Phenylpyruvate <=> L-Phenylalanine. L-Phenylalanine + 2-Oxoglutarate <=> Phenylpyruvate + L-Glutamate (R00694, EC 2.6.1.1, 2.6.1.9). Catalysed by aspartate aminotransferase: KTC28_10260; histidinol-phosphate aminotransferase: hisC (KTC28_07400).
- Phenylpyruvate => 2-Hydroxyphenylacetate. Phenylpyruvate + Oxygen <=> 2-Hydroxyphenylacetate + CO2 (R01372, EC 1.13.11.27). Catalysed by 4-hydroxyphenylpyruvate dioxygenase: hppD (KTC28_02945).
- D-Phenylalanine <=> Phenylpyruvate. D-Phenylalanine + 2-Oxoglutarate <=> Phenylpyruvate + D-Glutamate (R01582, EC 2.6.1.21). Catalysed by D-alanine transaminase: KTC28_16595.
- 2-Phenylacetamide => Phenylacetic acid. 2-Phenylacetamide + H2O <=> Phenylacetic acid + Ammonia (R02540, EC 3.5.1.4). Catalysed by amidase: KTC28_21080, KTC28_10345.
- L-Phenylalanine => 2-Phenylacetamide. L-Phenylalanine + Oxygen <=> 2-Phenylacetamide + CO2 (R00698, EC 1.11.1.21). Catalysed by catalase-peroxidase: katG (KTC28_17685).
- Phenethylamine <=> Phenylacetaldehyde. Phenethylamine + Oxygen + H2O <=> Phenylacetaldehyde + Ammonia + Hydrogen peroxide (R02613, EC 1.4.3.4). Catalysed by monoamine oxidase: KTC28_15530, KTC28_09615.
- L-Phenylalanine => L-Tyrosine. Tetrahydrobiopterin + L-Phenylalanine + Oxygen <=> Dihydrobiopterin + L-Tyrosine + H2O (R01795, EC 1.14.16.1). Catalysed by phenylalanine-4-hydroxylase: phhA (KTC28_13055).
